A KEGG organism pathway
Organism: Runella rosea (Prokaryotes > Bacteria > Bacteroidota > Runella)
Projected from a reference pathway through KEGG orthologs, so not all of it need apply to this organism.

Reaction sequence 1
(1) L-Aspartate => 4-Phospho-L-aspartate. ATP + L-Aspartate <=> ADP + 4-Phospho-L-aspartate (R00480, EC 2.7.2.4). Catalysed by aspartate kinase: DR864_14360; bifunctional aspartokinase / homoserine dehydrogenase 1: DR864_23440.
(2) 4-Phospho-L-aspartate => L-Aspartate 4-semialdehyde. L-Aspartate 4-semialdehyde + Orthophosphate + NADP+ <=> 4-Phospho-L-aspartate + NADPH + H+ (R02291, EC 1.2.1.11). Catalysed by aspartate-semialdehyde dehydrogenase: DR864_11730.
(3) L-Aspartate 4-semialdehyde => (2S,4S)-4-Hydroxy-2,3,4,5-tetrahydrodipicolinate. L-Aspartate 4-semialdehyde + Pyruvate <=> (2S,4S)-4-Hydroxy-2,3,4,5-tetrahydrodipicolinate + H2O (R10147, EC 4.3.3.7). Catalysed by 4-hydroxy-tetrahydrodipicolinate synthase: DR864_10230, DR864_10920.
(4) (2S,4S)-4-Hydroxy-2,3,4,5-tetrahydrodipicolinate => 2,3,4,5-Tetrahydrodipicolinate. 2,3,4,5-Tetrahydrodipicolinate + NAD+ + H2O <=> (2S,4S)-4-Hydroxy-2,3,4,5-tetrahydrodipicolinate + NADH + H+ (R04198, EC 1.17.1.8). Catalysed by 4-hydroxy-tetrahydrodipicolinate reductase: dapB (DR864_25615). Alternatively: 2,3,4,5-Tetrahydrodipicolinate + NADP+ + H2O <=> (2S,4S)-4-Hydroxy-2,3,4,5-tetrahydrodipicolinate + NADPH + H+ (R04199, EC 1.17.1.8). Catalysed by 4-hydroxy-tetrahydrodipicolinate reductase: dapB.
(5) 2,3,4,5-Tetrahydrodipicolinate <=> LL-2,6-Diaminoheptanedioate. LL-2,6-Diaminoheptanedioate + 2-Oxoglutarate <=> 2,3,4,5-Tetrahydrodipicolinate + L-Glutamate + H2O (R07613, EC 2.6.1.83). Catalysed by LL-diaminopimelate aminotransferase: DR864_03755.
(6) LL-2,6-Diaminoheptanedioate <=> meso-2,6-Diaminoheptanedioate (R02735, EC 5.1.1.7). Catalysed by diaminopimelate epimerase: DR864_26740.
(7) meso-2,6-Diaminoheptanedioate => L-Lysine. meso-2,6-Diaminoheptanedioate <=> L-Lysine + CO2 (R00451, EC 4.1.1.20). Catalysed by diaminopimelate decarboxylase: lysA (DR864_25875).

Reaction sequence 2 (genes listed for only part of it)
(1) L-Aspartate => 4-Phospho-L-aspartate. Reaction R00480 (DR864_14360, DR864_23440), as in step 1 of reaction sequence 1.
(2) 4-Phospho-L-aspartate => L-Aspartate 4-semialdehyde. Reaction R02291 (DR864_11730), as in step 2 of reaction sequence 1.
(3) L-Aspartate 4-semialdehyde => (2S,4S)-4-Hydroxy-2,3,4,5-tetrahydrodipicolinate. Reaction R10147 (DR864_10230, DR864_10920), as in step 3 of reaction sequence 1.
(4) (2S,4S)-4-Hydroxy-2,3,4,5-tetrahydrodipicolinate => 2,3,4,5-Tetrahydrodipicolinate. Reaction R04198 (dapB), as in step 4 of reaction sequence 1. Alternatively: Reaction R04199 (dapB), as in step 4 of reaction sequence 1.
(5) 2,3,4,5-Tetrahydrodipicolinate => N-Succinyl-2-L-amino-6-oxoheptanedioate. Succinyl-CoA + 2,3,4,5-Tetrahydrodipicolinate + H2O <=> CoA + N-Succinyl-2-L-amino-6-oxoheptanedioate (R04365, EC 2.3.1.117). Catalysed by 2,3,4,5-tetrahydropyridine-2,6-dicarboxylate N-succinyltransferase: DR864_03595.
(6) N-Succinyl-2-L-amino-6-oxoheptanedioate <=> N-Succinyl-LL-2,6-diaminoheptanedioate. N-Succinyl-LL-2,6-diaminoheptanedioate + 2-Oxoglutarate <=> N-Succinyl-2-L-amino-6-oxoheptanedioate + L-Glutamate (R04475, EC 2.6.1.17). Catalysed by acetylornithine/N-succinyldiaminopimelate aminotransferase: DR864_20700.
(7) N-Succinyl-LL-2,6-diaminoheptanedioate => LL-2,6-Diaminoheptanedioate. Reaction R02734. No gene is listed for this step.
(8) LL-2,6-Diaminoheptanedioate <=> meso-2,6-Diaminoheptanedioate. Reaction R02735 (DR864_26740), as in step 6 of reaction sequence 1.
(9) meso-2,6-Diaminoheptanedioate => L-Lysine. Reaction R00451 (lysA), as in step 7 of reaction sequence 1.

Further reactions
meso-2,6-Diaminoheptanedioate => UDP-N-acetylmuramoyl-L-alanyl-gamma-D-glutamyl-meso-2,6-diaminopimelate. ATP + UDP-N-acetylmuramoyl-L-alanyl-D-glutamate + meso-2,6-Diaminoheptanedioate <=> ADP + Orthophosphate + UDP-N-acetylmuramoyl-L-alanyl-gamma-D-glutamyl-meso-2,6-diaminopimelate (R02788, EC 6.3.2.13). Catalysed by UDP-N-acetylmuramoyl-L-alanyl-D-glutamate--2,6-diaminopimelate ligase: DR864_14145.
UDP-N-acetylmuramoyl-L-alanyl-gamma-D-glutamyl-meso-2,6-diaminopimelate => UDP-N-acetylmuramoyl-L-alanyl-D-glutamyl-6-carboxy-L-lysyl-D-alanyl-D-alanine. ATP + UDP-N-acetylmuramoyl-L-alanyl-gamma-D-glutamyl-meso-2,6-diaminopimelate + D-Alanyl-D-alanine <=> ADP + Orthophosphate + UDP-N-acetylmuramoyl-L-alanyl-D-glutamyl-6-carboxy-L-lysyl-D-alanyl-D-alanine (R04617, EC 6.3.2.10). Catalysed by Alr-MurF fusion protein: DR864_01885; UDP-N-acetylmuramoyl-tripeptide--D-alanyl-D-alanine ligase: DR864_20005.
L-Homoserine <=> L-Aspartate 4-semialdehyde. L-Homoserine + NAD+ <=> L-Aspartate 4-semialdehyde + NADH + H+ (R01773, EC 1.1.1.3). Catalysed by bifunctional aspartokinase / homoserine dehydrogenase 1: DR864_23440.
L-Homoserine <=> L-Aspartate 4-semialdehyde. L-Homoserine + NADP+ <=> L-Aspartate 4-semialdehyde + NADPH + H+ (R01775, EC 1.1.1.3). Catalysed by bifunctional aspartokinase / homoserine dehydrogenase 1: DR864_23440.

Compounds on the reference map, across all species
Acetyl-CoA; 2-Oxoglutarate; L-Lysine; L-Aspartate; L-Homoserine; 2-Oxoadipate; L-Aspartate 4-semialdehyde; N6-(L-1,3-Dicarboxypropyl)-L-lysine; LL-2,6-Diaminoheptanedioate; meso-2,6-Diaminoheptanedioate; L-2-Aminoadipate; (R)-2-Hydroxybutane-1,2,4-tricarboxylate; 4-Phospho-L-aspartate; L-2-Amino-6-oxoheptanedioate; 2,3,4,5-Tetrahydrodipicolinate; (Z)-But-1-ene-1,2,4-tricarboxylate; L-2-Aminoadipate 6-semialdehyde; N6-Acetyl-LL-2,6-diaminoheptanedioate; N-Succinyl-LL-2,6-diaminoheptanedioate; N-Succinyl-2-L-amino-6-oxoheptanedioate; UDP-N-acetylmuramoyl-L-alanyl-gamma-D-glutamyl-meso-2,6-diaminopimelate; UDP-N-acetylmuramoyl-L-alanyl-D-glutamyl-6-carboxy-L-lysyl-D-alanyl-D-alanine; alpha-Aminoadipoyl-S-acyl enzyme; N-Acetyl-L-2-amino-6-oxopimelate; L-2-Aminoadipate adenylate; Homoisocitrate; L-Pyrrolysine; LysW-gamma-L-alpha-aminoadipate; LysW-gamma-L-alpha-aminoadipyl 6-phosphate; LysW-gamma-L-alpha-aminoadipate 6-semialdehyde; LysW-gamma-L-lysine; (2S,4S)-4-Hydroxy-2,3,4,5-tetrahydrodipicolinate; (2R,3R)-3-Methylornithine; (2R,3R)-3-Methylornithinyl-N6-lysine; (2R,3R)-3-Methylglutamyl-5-semialdehyde-N6-lysine

The pathway described above: Lysine biosynthesis - Runella rosea
KEGG pathway run00300
Class: Metabolism > Amino acid metabolism

Modules complete in this genome
Lysine biosynthesis, DAP aminotransferase pathway, aspartate => lysine (M00527)

Related pathways
Glycolysis / Gluconeogenesis; Citrate cycle (TCA cycle); Alanine, aspartate and glutamate metabolism; Glycine, serine and threonine metabolism; Lysine degradation; Peptidoglycan biosynthesis; Pyruvate metabolism
